A KEGG organism pathway
Organism: Pedobacter riviphilus (Prokaryotes > Bacteria > Bacteroidota > Pedobacter)
Projected from a reference pathway through KEGG orthologs, so not all of it need apply to this organism.

Reactions:
1D-myo-Inositol 3-phosphate => myo-Inositol. 1D-myo-Inositol 3-phosphate + H2O <=> myo-Inositol + Orthophosphate (R01187, EC 3.1.3.25). Catalysed by myo-inositol-1(or 4)-monophosphatase: H9N25_06490.
1-Phosphatidyl-D-myo-inositol => Inositol 1-phosphate. 1-Phosphatidyl-D-myo-inositol + H2O <=> Inositol 1-phosphate + 1,2-Diacyl-sn-glycerol (R03332, EC 3.1.4.3). Catalysed by phospholipase C: H9N25_20255.
Inositol 1-phosphate => myo-Inositol. Inositol 1-phosphate + H2O <=> myo-Inositol + Orthophosphate (R01185, EC 3.1.3.25). Catalysed by myo-inositol-1(or 4)-monophosphatase: H9N25_06490.
myo-Inositol <=> 2,4,6/3,5-Pentahydroxycyclohexanone. myo-Inositol + NAD+ <=> 2,4,6/3,5-Pentahydroxycyclohexanone + NADH + H+ (R01183, EC 1.1.1.18). Catalysed by myo-inositol 2-dehydrogenase / D-chiro-inositol 1-dehydrogenase: H9N25_13565.
Glycerone phosphate => D-Glyceraldehyde 3-phosphate. D-Glyceraldehyde 3-phosphate <=> Glycerone phosphate (R01015, EC 5.3.1.1). Catalysed by triosephosphate isomerase (TIM): H9N25_11310.
myo-Inositol => D-Glucuronate. myo-Inositol + Oxygen <=> D-Glucuronate + H2O (R01184, EC 1.13.99.1). Catalysed by inositol oxygenase: H9N25_06905.
1D-myo-Inositol 3-phosphate => 1-Phosphatidyl-1D-myo-inositol 3-phosphate. 1D-myo-Inositol 3-phosphate + CDP-diacylglycerol <=> 1-Phosphatidyl-1D-myo-inositol 3-phosphate + CMP (R13328, EC 2.7.8.-). Catalysed by phosphatidylinositol phosphate synthase: H9N25_13210.
myo-Inositol 4-phosphate => myo-Inositol. myo-Inositol 4-phosphate + H2O <=> myo-Inositol + Orthophosphate (R01186, EC 3.1.3.25). Catalysed by myo-inositol-1(or 4)-monophosphatase: H9N25_06490.
Phytic acid => D-myo-Inositol 1,2,4,5,6-pentakisphosphate. Phytic acid + H2O <=> D-myo-Inositol 1,2,4,5,6-pentakisphosphate + Orthophosphate (R03371, EC 3.1.3.8). Catalysed by 3-phytase: H9N25_13255.
D-Glucose 6-phosphate <=> 1D-myo-Inositol 3-phosphate (R07324, EC 5.5.1.4). Catalysed by myo-inositol-1-phosphate synthase: H9N25_13230.
1D-chiro-Inositol <=> 1-Keto-D-chiro-inositol. 1D-chiro-Inositol + NAD+ <=> 1-Keto-D-chiro-inositol + NADH + H+ (R09951, EC 1.1.1.369). Catalysed by myo-inositol 2-dehydrogenase / D-chiro-inositol 1-dehydrogenase: H9N25_13565.

Name of this pathway: Inositol phosphate metabolism - Pedobacter riviphilus
KEGG pathway prk00562
Class: Metabolism > Carbohydrate metabolism
